A KEGG organism pathway
Organism: Methanobacterium aridiramus (Prokaryotes > Archaea > Methanobacteriota > Methanobacterium)
Derived from the reference map by orthology, which does not show that the pathway is active here.
Only part of this genome's gene assignments is listed here.

## Genes
  rpoA2 (FGU46_03960): DNA-directed RNA polymerase subunit A" [K03042; EC 2.7.7.6]
  rpoB (FGU46_03970): DNA-directed RNA polymerase subunit B' [K03044; EC 2.7.7.6]
  FGU46_09210: DNA-directed RNA polymerase subunit D [K03047; EC 2.7.7.6]
  rpoE (FGU46_07950): DNA-directed RNA polymerase subunit E' [K03049; EC 2.7.7.6]

The pathway described above: RNA polymerase - Methanobacterium aridiramus
KEGG pathway mrid03020
Class: Genetic Information Processing > Transcription
